One subsystem of EMBL GEMs Pontibacter lucknowensis DM9, a genome-scale metabolic model of Pontibacter lucknowensis DM9: 118 reactions and 45 genes.
The model file names no subsystems; reactions are grouped by the subsystem or pathway that their identifiers have in BiGG, VMH, KEGG or MetaCyc, so a group may be only a fragment of its pathway.

- Acetoacetyl-ACP + H+ + NADPH ⇌ (3R)-3-Hydroxyacyl-[acyl-carrier protein] + NADP+ in the cytosol. 3-oxoacyl-[acyl-carrier-protein] reductase (n-C4:0) (EC 1.1.1.100), encoded by WP_007652979.1 or WP_076423106.1.
- (3R)-3-Hydroxyacyl-[acyl-carrier protein] → But-2-enoyl-[acyl-carrier protein] + H2O in the cytosol. 3-hydroxyacyl-[acyl-carrier-protein] dehydratase (n-C4:0) (EC 4.2.1.58), no gene assigned.
- But-2-enoyl-[acyl-carrier protein] + H+ + NADH → Butyryl-ACP (n-C4:0ACP) + NAD+ in the cytosol. Enoyl-[acyl-carrier-protein] reductase (NADH) (n-C4:0) (EC 2.3.1.-), encoded by WP_007653229.1.
- Butyryl-ACP (n-C4:0ACP) + H+ + Malonyl-[acyl-carrier protein] → 3-Oxohexanoyl-[acyl-carrier protein] + Acyl carrier protein + CO2 in the cytosol. 3-oxoacyl-[acyl-carrier-protein] synthase (n-C6:0) (EC 2.3.1.86), encoded by WP_007658843.1 or WP_076420387.1.
- 3-Oxohexanoyl-[acyl-carrier protein] + H+ + NADPH ⇌ (R)-3-Hydroxyhexanoyl-[acyl-carrier protein] + NADP+ in the cytosol. 3-oxoacyl-[acyl-carrier-protein] reductase (n-C6:0) (EC 2.3.1.86), encoded by WP_007652979.1 or WP_076423106.1.
- (R)-3-Hydroxyhexanoyl-[acyl-carrier protein] → H2O + Trans-Hex-2-enoyl-[acyl-carrier protein] in the cytosol. 3-hydroxyacyl-[acyl-carrier-protein] dehydratase (n-C6:0) (EC 4.2.1.59), no gene assigned.
- H+ + NADH + Trans-Hex-2-enoyl-[acyl-carrier protein] → Hexanoyl-ACP (n-C6:0ACP) + NAD+ in the cytosol. Enoyl-[acyl-carrier-protein] reductase (NADH) (n-C6:0) (EC 2.3.1.-), encoded by WP_007653229.1.
- H+ + Hexanoyl-ACP (n-C6:0ACP) + Malonyl-[acyl-carrier protein] → 3-Oxooctanoyl-[acyl-carrier protein] + Acyl carrier protein + CO2 in the cytosol. 3-oxoacyl-[acyl-carrier-protein] synthase (n-C8:0) (EC 2.3.1.86), encoded by WP_007658843.1 or WP_076420387.1.
- 3-Oxooctanoyl-[acyl-carrier protein] + H+ + NADPH ⇌ (R)-3-Hydroxyoctanoyl-[acyl-carrier protein] + NADP+ in the cytosol. 3-oxoacyl-[acyl-carrier-protein] reductase (n-C8:0) (EC 2.3.1.86), encoded by WP_007652979.1 or WP_076423106.1.
- (R)-3-Hydroxyoctanoyl-[acyl-carrier protein] → H2O + Trans-Oct-2-enoyl-[acyl-carrier protein] in the cytosol. 3-hydroxyacyl-[acyl-carrier-protein] dehydratase (n-C8:0) (EC 4.2.1.59), no gene assigned.
- H+ + NADH + Trans-Oct-2-enoyl-[acyl-carrier protein] → NAD+ + Octanoyl-ACP (n-C8:0ACP) in the cytosol. Enoyl-[acyl-carrier-protein] reductase (NADH) (n-C8:0) (EC 2.3.1.-), encoded by WP_007653229.1.
- H+ + Malonyl-[acyl-carrier protein] + Octanoyl-ACP (n-C8:0ACP) → 3-Oxodecanoyl-[acyl-carrier protein] + Acyl carrier protein + CO2 in the cytosol. 3-oxoacyl-[acyl-carrier-protein] synthase (n-C10:0) (EC 2.3.1.86), encoded by WP_007658843.1 or WP_076420387.1.
- 3-Oxodecanoyl-[acyl-carrier protein] + H+ + NADPH ⇌ (R)-3-Hydroxydecanoyl-[acyl-carrier protein] + NADP+ in the cytosol. 3-oxoacyl-[acyl-carrier-protein] reductase (n-C10:0) (EC 2.3.1.86), encoded by WP_007652979.1 or WP_076423106.1.
- (R)-3-Hydroxydecanoyl-[acyl-carrier protein] → H2O + Trans-Dec-2-enoyl-[acyl-carrier protein] in the cytosol. 3-hydroxyacyl-[acyl-carrier-protein] dehydratase (n-C10:0) (EC 4.2.1.59), no gene assigned.
- H+ + NADH + Trans-Dec-2-enoyl-[acyl-carrier protein] → Decanoyl-ACP (n-C10:0ACP) + NAD+ in the cytosol. Enoyl-[acyl-carrier-protein] reductase (NADH) (n-C10:0) (EC 2.3.1.-), encoded by WP_007653229.1.
- Decanoyl-ACP (n-C10:0ACP) + H+ + Malonyl-[acyl-carrier protein] → 3-Oxododecanoyl-[acyl-carrier protein] + Acyl carrier protein + CO2 in the cytosol. 3-oxoacyl-[acyl-carrier-protein] synthase (n-C12:0) (EC 2.3.1.86), encoded by WP_007658843.1 or WP_076420387.1.
- 3-Oxododecanoyl-[acyl-carrier protein] + H+ + NADPH ⇌ (R)-3-Hydroxydodecanoyl-[acyl-carrier protein] + NADP+ in the cytosol. 3-oxoacyl-[acyl-carrier-protein] reductase (n-C12:0) (EC 2.3.1.86), encoded by WP_007652979.1 or WP_076423106.1.
- (R)-3-Hydroxydodecanoyl-[acyl-carrier protein] → H2O + Trans-Dodec-2-enoyl-[acyl-carrier protein] in the cytosol. 3-hydroxyacyl-[acyl-carrier-protein] dehydratase (n-C12:0) (EC 4.2.1.59), no gene assigned.
- H+ + NADH + Trans-Dodec-2-enoyl-[acyl-carrier protein] → Dodecanoyl-ACP (n-C12:0ACP) + NAD+ in the cytosol. Enoyl-[acyl-carrier-protein] reductase (NADH) (n-C12:0) (EC 2.3.1.-), encoded by WP_007653229.1.
- Dodecanoyl-ACP (n-C12:0ACP) + H+ + Malonyl-[acyl-carrier protein] → 3-Oxotetradecanoyl-[acyl-carrier protein] + Acyl carrier protein + CO2 in the cytosol. 3-oxoacyl-[acyl-carrier-protein] synthase (n-C14:0) (EC 2.3.1.86), encoded by WP_007658843.1 or WP_076420387.1.
- 3-Oxotetradecanoyl-[acyl-carrier protein] + H+ + NADPH ⇌ (R)-3-Hydroxytetradecanoyl-[acyl-carrier protein] + NADP+ in the cytosol. 3-oxoacyl-[acyl-carrier-protein] reductase (n-C14:0) (EC 2.3.1.86), encoded by WP_007652979.1 or WP_076423106.1.
- (R)-3-Hydroxytetradecanoyl-[acyl-carrier protein] → H2O + Trans-Tetradec-2-enoyl-[acyl-carrier protein] in the cytosol. 3-hydroxyacyl-[acyl-carrier-protein] dehydratase (n-C14:0) (EC 4.2.1.59), no gene assigned.
- H+ + NADH + Trans-Tetradec-2-enoyl-[acyl-carrier protein] → Myristoyl-ACP (n-C14:0ACP) + NAD+ in the cytosol. Enoyl-[acyl-carrier-protein] reductase (NADH) (n-C14:0) (EC 2.3.1.-), encoded by WP_007653229.1.
- H+ + Malonyl-[acyl-carrier protein] + Myristoyl-ACP (n-C14:0ACP) → 3-Oxohexadecanoyl-[acyl-carrier protein] + Acyl carrier protein + CO2 in the cytosol. 3-oxoacyl-[acyl-carrier-protein] synthase (n-C16:0) (EC 2.3.1.86), encoded by WP_007658843.1 or WP_076420387.1.
- 3-Oxohexadecanoyl-[acyl-carrier protein] + H+ + NADPH ⇌ R-3-hydroxypalmitoyl-[acyl-carrier protein] + NADP+ in the cytosol. 3-oxoacyl-[acyl-carrier-protein] reductase (n-C16:0) (EC 2.3.1.86), encoded by WP_007652979.1 or WP_076423106.1.
- R-3-hydroxypalmitoyl-[acyl-carrier protein] → H2O + Trans-Hexadec-2-enoyl-[acyl-carrier protein] in the cytosol. 3-hydroxyacyl-[acyl-carrier-protein] dehydratase (n-C16:0) (EC 4.2.1.59), no gene assigned.
- H+ + NADH + Trans-Hexadec-2-enoyl-[acyl-carrier protein] → NAD+ + Palmitoyl-ACP (n-C16:0ACP) in the cytosol. Enoyl-[acyl-carrier-protein] reductase (NADH) (n-C16:0) (EC 1.3.1.9), encoded by WP_007653229.1.
- H+ + Malonyl-[acyl-carrier protein] + Palmitoyl-ACP (n-C16:0ACP) → 3-Oxooctadecanoyl-[acyl-carrier protein] + Acyl carrier protein + CO2 in the cytosol. 3-oxoacyl-[acyl-carrier-protein] synthase (n-C18:0) (EC 2.3.1.41), encoded by WP_007658843.1 or WP_076420387.1.
- 3-Oxooctadecanoyl-[acyl-carrier protein] + H+ + NADPH ⇌ (R)-3-Hydroxyoctadecanoyl-[acyl-carrier protein] + NADP+ in the cytosol. 3-oxoacyl-[acyl-carrier-protein] reductase (n-C18:0) (EC 1.1.1.100), encoded by WP_007652979.1 or WP_076423106.1.
- (R)-3-Hydroxyoctadecanoyl-[acyl-carrier protein] → H2O + Trans-octadec-2-enoyl-[acyl-carrier protein] in the cytosol. 3-hydroxyacyl-[acyl-carrier-protein] dehydratase (n-C18:0) (EC 4.2.1.61), no gene assigned.
- H+ + NADH + Trans-octadec-2-enoyl-[acyl-carrier protein] → NAD+ + Octadecanoyl-ACP (n-C18:0ACP) in the cytosol. Enoyl-[acyl-carrier-protein] reductase (NADH) (n-C18:0) (EC 1.3.1.9), encoded by WP_007653229.1.
- H+ + NADPH + Trans-octadec-2-enoyl-[acyl-carrier protein] → NADP+ + Octadecanoyl-ACP (n-C18:0ACP) in the cytosol. Enoyl-[acyl-carrier-protein] reductase (NADPH) (n-C18:0) (EC 1.3.1.10), encoded by WP_007653229.1.
- Acyl carrier protein + ATP + Tetradecenoate (n-C14:1) → AMP + Diphosphate + Cis-tetradec-7-enoyl-[acyl-carrier protein] (n-C14:1) in the cytosol. Acyl-[acyl-carrier-protein] synthetase  (n-C14:1) (EC 6.2.1.20), no gene assigned.
- H+ + Malonyl-[acyl-carrier protein] + Cis-tetradec-7-enoyl-[acyl-carrier protein] (n-C14:1) → 3-oxo-cis-palm-9-eoyl-[acyl-carrier protein] + Acyl carrier protein + CO2 in the cytosol. 3-oxoacyl-[acyl-carrier-protein] synthase (n-C16:1) (EC 2.3.1.41), encoded by WP_007658843.1 or WP_076420387.1.
- 3-oxo-cis-palm-9-eoyl-[acyl-carrier protein] + H+ + NADPH → (R)-3-hydroxy-cis-palm-9-eoyl-[acyl-carrier protein] + NADP+ in the cytosol. 3-oxoacyl-[acyl-carrier-protein] reductase (n-C16:1) (EC 1.1.1.100), encoded by WP_007652979.1 or WP_076423106.1.
- (R)-3-hydroxy-cis-palm-9-eoyl-[acyl-carrier protein] → H2O + Trans-3-cis-9-palmitoleoyl-[acyl-carrier protein] in the cytosol. 3-hydroxyacyl-[acyl-carrier-protein] dehydratase (n-C16:1) (EC 4.2.1.61), no gene assigned.
- H+ + NADH + Trans-3-cis-9-palmitoleoyl-[acyl-carrier protein] → Cis-hexadec-9-enoyl-[acyl-carrier protein] (n-C16:1) + NAD+ in the cytosol. Enoyl-[acyl-carrier-protein] reductase (NADH) (n-C16:1) (EC 1.3.1.9), encoded by WP_007653229.1.
- H+ + Cis-hexadec-9-enoyl-[acyl-carrier protein] (n-C16:1) + Malonyl-[acyl-carrier protein] → 3-oxo-cis-vacc-11-enoyl-[acyl-carrier protein] + Acyl carrier protein + CO2 in the cytosol. 3-oxoacyl-[acyl-carrier-protein] synthase (n-C18:1) (EC 2.3.1.179), encoded by WP_007658843.1 or WP_076420387.1.
- 3-oxo-cis-vacc-11-enoyl-[acyl-carrier protein] + H+ + NADPH → (R)-3-hydroxy-cis-vacc-11-enoyl-[acyl-carrier protein] + NADP+ in the cytosol. 3-oxoacyl-[acyl-carrier-protein] reductase (n-C18:1) (EC 1.1.1.100), encoded by WP_007652979.1 or WP_076423106.1.
- (R)-3-hydroxy-cis-vacc-11-enoyl-[acyl-carrier protein] → H2O + Trans-3-cis-11-vacceoyl-[acyl-carrier protein] in the cytosol. 3-hydroxyacyl-[acyl-carrier-protein] dehydratase (n-C18:1) (EC 4.2.1.61), no gene assigned.
- H+ + NADH + Trans-3-cis-11-vacceoyl-[acyl-carrier protein] → NAD+ + Cis-octadec-11-enoyl-[acyl-carrier protein] (n-C18:1) in the cytosol. Enoyl-[acyl-carrier-protein] reductase (NADH) (n-C18:1) (EC 1.3.1.9), encoded by WP_007653229.1.
- H+ + NADPH + Trans-3-cis-11-vacceoyl-[acyl-carrier protein] → NADP+ + Cis-octadec-11-enoyl-[acyl-carrier protein] (n-C18:1) in the cytosol. Enoyl-[acyl-carrier-protein] reductase (NADPH) (n-C18:1) (EC 1.3.1.10), encoded by WP_007653229.1.
- Acyl carrier protein + ATP + Dodecanoate (n-C12:0) → AMP + Dodecanoyl-ACP (n-C12:0ACP) + Diphosphate in the cytosol. Acyl-[acyl-carrier-protein] synthetase  (n-C12:0) (EC 6.2.1.), no gene assigned.
- Dodecanoyl-ACP (n-C12:0ACP) + H2O → Acyl carrier protein + Dodecanoate (n-C12:0) + H+ in the cytosol. Fatty-acyl-ACP hydrolase (EC 3.1.2.21), encoded by WP_076421886.1.
- Acyl carrier protein + ATP + Decanoate (n-C10:0) → AMP + Decanoyl-ACP (n-C10:0ACP) + Diphosphate in the cytosol. Acyl-[acyl-carrier-protein] synthetase  (n-C10:0) (EC 6.2.1.20), no gene assigned.
- Decanoyl-ACP (n-C10:0ACP) + H2O → Acyl carrier protein + Decanoate (n-C10:0) + H+ in the cytosol. Fatty-acyl-ACP hydrolase (EC 3.1.2.21), encoded by WP_076421886.1.
- H2O + Cis-hexadec-9-enoyl-[acyl-carrier protein] (n-C16:1) → Acyl carrier protein + H+ + Hexadecenoate (n-C16:1) in the cytosol. Fatty-acyl-ACP hydrolase (EC 3.1.2.14), encoded by WP_076421886.1.
- H+ + NADPH + Trans-3-cis-9-palmitoleoyl-[acyl-carrier protein] → Cis-hexadec-9-enoyl-[acyl-carrier protein] (n-C16:1) + NADP+ in the cytosol. Enoyl-[acyl-carrier-protein] reductase (NADPH) (n-C16:1) (EC 1.3.1.10), encoded by WP_007653229.1.
- H2O + Cis-tetradec-7-enoyl-[acyl-carrier protein] (n-C14:1) → Acyl carrier protein + H+ + Tetradecenoate (n-C14:1) in the cytosol. Fatty-acyl-ACP hydrolase (EC 3.1.2.14), encoded by WP_076421886.1.
- H2O + Palmitoyl-ACP (n-C16:0ACP) → Acyl carrier protein + H+ + Hexadecanoate (n-C16:0) in the cytosol. Fatty-acyl-ACP hydrolase (EC 3.1.2.14), encoded by WP_076421886.1.
- H+ + NADPH + Trans-Hexadec-2-enoyl-[acyl-carrier protein] → NADP+ + Palmitoyl-ACP (n-C16:0ACP) in the cytosol. Enoyl-[acyl-carrier-protein] reductase (NADPH) (n-C16:0) (EC 1.3.1.10), encoded by WP_007653229.1.
- H2O + Myristoyl-ACP (n-C14:0ACP) → Acyl carrier protein + H+ + Tetradecanoate (n-C14:0) in the cytosol. Fatty-acyl-ACP hydrolase (EC 3.1.2.14), encoded by WP_076421886.1.
- H+ + NADPH + Trans-Tetradec-2-enoyl-[acyl-carrier protein] → Myristoyl-ACP (n-C14:0ACP) + NADP+ in the cytosol. Enoyl-[acyl-carrier-protein] reductase (NADPH) (n-C14:0) (EC 2.3.1.86), encoded by WP_007653229.1.
- H+ + NADPH + Trans-Dodec-2-enoyl-[acyl-carrier protein] → Dodecanoyl-ACP (n-C12:0ACP) + NADP+ in the cytosol. Enoyl-[acyl-carrier-protein] reductase (NADPH) (n-C12:0) (EC 2.3.1.86), encoded by WP_007653229.1.
- H+ + NADPH + Trans-Dec-2-enoyl-[acyl-carrier protein] → Decanoyl-ACP (n-C10:0ACP) + NADP+ in the cytosol. Enoyl-[acyl-carrier-protein] reductase (NADPH) (n-C10:0) (EC 2.3.1.86), encoded by WP_007653229.1.
- Trans-Dec-2-enoyl-[acyl-carrier protein] ⇌ Cis-dec-3-enoyl-[acyl-carrier protein] (n-C10:1) in the cytosol. Trans-2-decenoyl-ACP isomerase, no gene assigned.
- Cis-dec-3-enoyl-[acyl-carrier protein] (n-C10:1) + H+ + Malonyl-[acyl-carrier protein] → 3-oxo-cis-dodec-5-enoyl-[acyl-carrier protein] + Acyl carrier protein + CO2 in the cytosol. 3-oxoacyl-[acyl-carrier-protein] synthase (n-C12:1) (EC 2.3.1.41), encoded by WP_007658843.1 or WP_076420387.1.
- 3-oxo-cis-dodec-5-enoyl-[acyl-carrier protein] + H+ + NADPH → (R)-3-hydroxy-cis-dodec-5-enoyl-[acyl-carrier protein] + NADP+ in the cytosol. 3-oxoacyl-[acyl-carrier-protein] reductase (n-C12:1) (EC 1.1.1.100), encoded by WP_007652979.1 or WP_076423106.1.
- (R)-3-hydroxy-cis-dodec-5-enoyl-[acyl-carrier protein] → H2O + Trans-3-cis-5-dodecenoyl-[acyl-carrier protein] in the cytosol. 3-hydroxyacyl-[acyl-carrier-protein] dehydratase (n-C12:1) (EC 4.2.1.61), no gene assigned.
- H+ + NADH + Trans-3-cis-5-dodecenoyl-[acyl-carrier protein] → Cis-dodec-5-enoyl-[acyl-carrier protein] (n-C12:1) + NAD+ in the cytosol. Enoyl-[acyl-carrier-protein] reductase (NADH) (n-C12:1) (EC 1.3.1.9), encoded by WP_007653229.1.
- Cis-dodec-5-enoyl-[acyl-carrier protein] (n-C12:1) + H+ + Malonyl-[acyl-carrier protein] → 3-oxo-cis-myristol-7-eoyl-[acyl-carrier protein] + Acyl carrier protein + CO2 in the cytosol. 3-oxoacyl-[acyl-carrier-protein] synthase (n-C14:1) (EC 2.3.1.41), encoded by WP_007658843.1 or WP_076420387.1.
- 3-oxo-cis-myristol-7-eoyl-[acyl-carrier protein] + H+ + NADPH → (R)-3-hydroxy-cis-myristol-7-eoyl-[acyl-carrier protein] + NADP+ in the cytosol. 3-oxoacyl-[acyl-carrier-protein] reductase (n-C14:1) (EC 1.1.1.100), encoded by WP_007652979.1 or WP_076423106.1.
- (R)-3-hydroxy-cis-myristol-7-eoyl-[acyl-carrier protein] → H2O + Trans-3-cis-7-myristoleoyl-[acyl-carrier protein] in the cytosol. 3-hydroxyacyl-[acyl-carrier-protein] dehydratase (n-C14:1) (EC 4.2.1.61), no gene assigned.
- H+ + NADH + Trans-3-cis-7-myristoleoyl-[acyl-carrier protein] → NAD+ + Cis-tetradec-7-enoyl-[acyl-carrier protein] (n-C14:1) in the cytosol. Enoyl-[acyl-carrier-protein] reductase (NADH) (n-C14:1) (EC 1.3.1.9), encoded by WP_007653229.1.
- H+ + NADPH + Trans-3-cis-7-myristoleoyl-[acyl-carrier protein] → NADP+ + Cis-tetradec-7-enoyl-[acyl-carrier protein] (n-C14:1) in the cytosol. Enoyl-[acyl-carrier-protein] reductase (NADPH) (n-C14:1) (EC 1.3.1.10), encoded by WP_007653229.1.
- H+ + NADPH + Trans-3-cis-5-dodecenoyl-[acyl-carrier protein] → Cis-dodec-5-enoyl-[acyl-carrier protein] (n-C12:1) + NADP+ in the cytosol. Enoyl-[acyl-carrier-protein] reductase (NADPH) (n-C12:1) (EC 1.3.1.10), encoded by WP_007653229.1.
- H+ + NADPH + Trans-Oct-2-enoyl-[acyl-carrier protein] → NADP+ + Octanoyl-ACP (n-C8:0ACP) in the cytosol. Enoyl-[acyl-carrier-protein] reductase (NADPH) (n-C8:0) (EC 2.3.1.86), encoded by WP_007653229.1.
- H+ + NADPH + Trans-Hex-2-enoyl-[acyl-carrier protein] → Hexanoyl-ACP (n-C6:0ACP) + NADP+ in the cytosol. Enoyl-[acyl-carrier-protein] reductase (NADPH) (n-C6:0) (EC 2.3.1.86), encoded by WP_007653229.1.
- But-2-enoyl-[acyl-carrier protein] + H+ + NADPH → Butyryl-ACP (n-C4:0ACP) + NADP+ in the cytosol. Enoyl-[acyl-carrier-protein] reductase (NADPH) (n-C4:0) (EC 2.3.1.86), encoded by WP_007653229.1.
- 2 D-Alanine + ATP ⇌ ADP + D-Alanyl-D-alanine + H+ + Phosphate in the cytosol. D-alanine-D-alanine ligase (reversible) (EC 6.3.2.4), encoded by WP_076422574.1.
- D-Alanyl-D-alanine + ATP + UDP-N-acetylmuramoyl-L-alanyl-D-gamma-glutamyl-meso-2,6-diaminopimelate → ADP + H+ + Phosphate + UDP-N-acetylmuramoyl-L-alanyl-D-glutamyl-meso-2,6-diaminopimeloyl-D-alanyl-D-alanine in the cytosol. UDP-N-acetylmuramoyl-L-alanyl-D-glutamyl-meso-2,6-diaminopimeloyl-D-alanyl-D-alanine synthetase (EC 6.3.2.10), encoded by WP_076421078.1.
- Undecaprenyl phosphate + UDP-N-acetylmuramoyl-L-alanyl-D-glutamyl-meso-2,6-diaminopimeloyl-D-alanyl-D-alanine → Undecaprenyl-diphospho-N-acetylmuramoyl-L-alanyl-D-glutamyl-meso-2,6-diaminopimeloyl-D-alanyl-D-alanine + UMP in the cytosol. Phospho-N-acetylmuramoyl-pentapeptide-transferase (meso-2,6-diaminopimelate) (EC 2.7.8.13), encoded by WP_007652469.1.
- UDP-N-acetyl-D-glucosamine + Undecaprenyl-diphospho-N-acetylmuramoyl-L-alanyl-D-glutamyl-meso-2,6-diaminopimeloyl-D-alanyl-D-alanine → H+ + Undecaprenyl-diphospho-N-acetylmuramoyl-(N-acetylglucosamine)-L-ala-D-glu-meso-2,6-diaminopimeloyl-D-ala-D-ala + UDP in the cytosol. UDP-N-acetylglucosamine-N-acetylmuramyl-(pentapeptide)pyrophosphoryl-undecaprenol N-acetylglucosamine transferase (EC 2.4.1.227), encoded by WP_076422538.1.
- ATP [cytosol] + CoA [cytosol] + Decanoate (n-C10:0) [periplasm] + H+ [periplasm] → AMP [cytosol] + Decanoyl-CoA (n-C10:0CoA) [cytosol] + H+ [cytosol] + Diphosphate [cytosol]. Fatty-acid-CoA ligase (decanoate transport via vectoral Co-A coupling), encoded by WP_076423101.1.
- ATP [cytosol] + CoA [cytosol] + Dodecanoate (n-C12:0) [periplasm] + H+ [periplasm] → AMP [cytosol] + Dodecanoyl-CoA (n-C12:0CoA) [cytosol] + H+ [cytosol] + Diphosphate [cytosol]. Fatty-acid-CoA ligase (dodecanoate transport via vectoral Co-A coupling), encoded by WP_076423101.1.
- ATP [cytosol] + CoA [cytosol] + H+ [periplasm] + Tetradecanoate (n-C14:0) [periplasm] → AMP [cytosol] + H+ [cytosol] + Diphosphate [cytosol] + Tetradecanoyl-CoA (n-C14:0CoA) [cytosol]. Fatty-acid-CoA ligase (tetradecanoate transport via vectoral Co-A coupling), encoded by WP_076423101.1.
- H2O + Tetradecanoyl-CoA (n-C14:0CoA) → CoA + H+ + Tetradecanoate (n-C14:0) in the cytosol. Fatty-acid-CoA thioesterase (tetradecanoate) (EC 3.1.2.2), encoded by WP_007652522.1.
- ATP [cytosol] + CoA [cytosol] + H+ [periplasm] + Tetradecenoate (n-C14:1) [periplasm] → AMP [cytosol] + H+ [cytosol] + Diphosphate [cytosol] + Tetradecenoyl-CoA (n-C14:1CoA) [cytosol]. Fatty-acid-CoA ligase (tetradecenoate transport via vectoral Co-A coupling), encoded by WP_076423101.1.
- ATP [cytosol] + CoA [cytosol] + H+ [periplasm] + Hexadecanoate (n-C16:0) [periplasm] → AMP [cytosol] + H+ [cytosol] + Palmitoyl-CoA (n-C16:0CoA) [cytosol] + Diphosphate [cytosol]. Fatty-acid-CoA ligase (hexadecanoate transport via vectoral Co-A coupling), encoded by WP_076423101.1.
- H2O + Palmitoyl-CoA (n-C16:0CoA) → CoA + H+ + Hexadecanoate (n-C16:0) in the cytosol. Fatty-acid-CoA thioesterase (hexadecanoate) (EC 3.1.2.22), encoded by WP_007652522.1.
- ATP [cytosol] + CoA [cytosol] + H+ [periplasm] + Hexadecenoate (n-C16:1) [periplasm] → AMP [cytosol] + H+ [cytosol] + Hexadecenoyl-CoA (n-C16:1CoA) [cytosol] + Diphosphate [cytosol]. Fatty-acid-CoA ligase (hexadecenoate transport via vectoral Co-A coupling), encoded by WP_076423101.1.
- H2O + Hexadecenoyl-CoA (n-C16:1CoA) → CoA + H+ + Hexadecenoate (n-C16:1) in the cytosol. Fatty-acid-CoA thioesterase (hexadecenoate), encoded by WP_007652522.1.
- ATP [cytosol] + CoA [cytosol] + H+ [periplasm] + Octadecanoate (n-C18:0) [periplasm] → AMP [cytosol] + H+ [cytosol] + Diphosphate [cytosol] + Stearoyl-CoA (n-C18:0CoA) [cytosol]. Fatty-acid-CoA ligase (octadecanoate transport via vectoral Co-A coupling), encoded by WP_076423101.1.
- H2O + Stearoyl-CoA (n-C18:0CoA) → CoA + H+ + Octadecanoate (n-C18:0) in the cytosol. Fatty-acid-CoA thioesterase (octadecanoate) (EC 3.1.2.2), no gene assigned.
- ATP [cytosol] + CoA [cytosol] + H+ [periplasm] + Octadecenoate (n-C18:1) [periplasm] → AMP [cytosol] + H+ [cytosol] + Octadecenoyl-CoA (n-C18:1CoA) [cytosol] + Diphosphate [cytosol]. Fatty-acid-CoA ligase (octadecenoate transport via vectoral Co-A coupling), encoded by WP_076423101.1.
- ATP [cytosol] + CoA [cytosol] + H+ [periplasm] + Hexanoate (n-C6:0) [periplasm] → AMP [cytosol] + H+ [cytosol] + Hexanoyl-CoA (n-C6:0CoA) [cytosol] + Diphosphate [cytosol]. Fatty-acid-CoA ligase (hexanoate transport via vectoral Co-A coupling), encoded by WP_076423101.1.
- ATP [cytosol] + CoA [cytosol] + H+ [periplasm] + Octanoate (n-C8:0) [periplasm] → AMP [cytosol] + H+ [cytosol] + Octanoyl-CoA (n-C8:0CoA) [cytosol] + Diphosphate [cytosol]. Fatty-acid-CoA ligase (octanoate transport via vectoral Co-A coupling), encoded by WP_076423101.1.
- Acetyl-CoA + D-Glucosamine 1-phosphate → N-Acetyl-D-glucosamine 1-phosphate + CoA + H+ in the cytosol. Glucosamine-1-phosphate N-acetyltransferase (EC 2.3.1.157), encoded by WP_076423073.1.
- N-Acetyl-D-glucosamine 1-phosphate + H+ + UTP → Diphosphate + UDP-N-acetyl-D-glucosamine in the cytosol. UDP-N-acetylglucosamine diphosphorylase (EC 2.7.7.23), encoded by WP_076423073.1.
- Phosphoenolpyruvate + UDP-N-acetyl-D-glucosamine → Phosphate + UDP-N-acetyl-3-O-(1-carboxyvinyl)-D-glucosamine in the cytosol. UDP-N-acetylglucosamine 1-carboxyvinyltransferase (EC 2.5.1.7), encoded by WP_007655814.1 or WP_076422215.1.
- H+ + NADPH + UDP-N-acetyl-3-O-(1-carboxyvinyl)-D-glucosamine → NADP+ + UDP-N-acetylmuramate in the cytosol. UDP-N-acetylenolpyruvoylglucosamine reductase (EC 1.3.1.98), encoded by WP_007656486.1 or WP_076422216.1.
- L-Alanine + ATP + UDP-N-acetylmuramate → ADP + H+ + Phosphate + UDP-N-acetylmuramoyl-L-alanine in the cytosol. UDP-N-acetylmuramoyl-L-alanine synthetase (EC 6.3.2.8), encoded by WP_076422381.1 or WP_076422539.1.
- ATP + D-Glutamate + UDP-N-acetylmuramoyl-L-alanine → ADP + H+ + Phosphate + UDP-N-acetylmuramoyl-L-alanyl-D-glutamate in the cytosol. UDP-N-acetylmuramoyl-L-alanyl-D-glutamate synthetase (EC 6.3.2.9), encoded by WP_007652468.1.
- Meso-2,6-Diaminoheptanedioate + ATP + UDP-N-acetylmuramoyl-L-alanyl-D-glutamate → ADP + H+ + Phosphate + UDP-N-acetylmuramoyl-L-alanyl-D-gamma-glutamyl-meso-2,6-diaminopimelate in the cytosol. UDP-N-acetylmuramoyl-L-alanyl-D-glutamyl-meso-2,6-diaminopimelate synthetase (EC 6.3.2.13), encoded by WP_007652470.1.
- CTP + D-Glucose 1-phosphate + H+ ⇌ Diphosphate + CDP-glucose in the cytosol. Alpha-D-glucose cytidylyltransferase (EC 2.7.7.33), encoded by WP_007658941.1.
- CDP-glucose → H2O + CDP-4-dehydro-6-deoxy-D-glucose in the cytosol. CDP glucose 4 6 dehydratase (EC 4.2.1.45), no gene assigned.
- H+ + NADH + CDP-4-dehydro-6-deoxy-D-glucose → H2O + NAD+ + CDP-4-dehydro-3-6-dideoxy-D-glucose in the cytosol. CDP 4 dehydro 6 deoxyglucose reductase, no gene assigned.
- H+ + NADH + CDP-4-dehydro-3-6-dideoxy-D-glucose → NAD+ + CDP-abequose in the cytosol. CDP abequose synthase, no gene assigned.
- CDP-abequose + Undecaprenyl diphosphate galactose-rhamnose-mannose → CDP + H+ + Undecaprenyl diphosphate galactose-rhamnose-mannose-abequose in the cytosol. Abequosyl transferase, no gene assigned.
- Acetyl-CoA + Undecaprenyl diphosphate galactose-rhamnose-mannose-abequose → CoA + Undecaprenyl diphosphate galactose-rhamnose-mannose-abequose-acetyl in the cytosol. O-antigen Acetyl-Transferase, no gene assigned.
- DTTP + D-Glucose 1-phosphate + H+ → DTDPglucose + Diphosphate in the cytosol. Glucose-1-phosphate thymidylyltransferase (EC 2.7.7.24), encoded by WP_007654203.1 or WP_007658941.1.
- DTDPglucose → DTDP-4-dehydro-6-deoxy-D-glucose + H2O in the cytosol. DTDPglucose 4,6-dehydratase (EC 4.2.1.46), encoded by WP_076421256.1 or WP_076422237.1 or WP_076422636.1 or WP_076423068.1 or WP_076423103.1 or WP_076423159.1.
- DTDP-4-dehydro-6-deoxy-D-glucose → DTDP-4-dehydro-6-deoxy-L-mannose in the cytosol. DTDP-4-dehydrorhamnose 3,5-epimerase (EC 5.1.3.13), encoded by WP_007654104.1 or WP_007658936.1 or WP_076421255.1.
- DTDP-4-dehydro-6-deoxy-L-mannose + H+ + NADPH → DTDP-L-rhamnose + NADP+ in the cytosol. DTDP-4-dehydrorhamnose reductase (EC 1.1.1.133), encoded by WP_076421460.1.
- DTDP-L-rhamnose + Undecaprenyl diphosphate galactose → DTDP + H+ + Undecaprenyl diphosphate galactose-rhamnose in the cytosol. Rhamnosyl transferase, no gene assigned.
- GDP-D-mannose + Undecaprenyl diphosphate galactose-rhamnose → GDP + H+ + Undecaprenyl diphosphate galactose-rhamnose-mannose in the cytosol. Mannosyl transferase, no gene assigned.
- D-Glucose 1-phosphate + H+ + UTP → Diphosphate + UDPglucose in the cytosol. UTP-glucose-1-phosphate uridylyltransferase (irreversible) (EC 2.7.7.9), encoded by WP_007656357.1.
- H2O + 2 NAD+ + UDPglucose → 3 H+ + 2 NADH + UDP-D-glucuronate in the cytosol. UDPglucose 6-dehydrogenase (EC 1.1.1.22), encoded by WP_076422233.1.
- D-Fructose 6-phosphate + L-Glutamine → D-Glucosamine 6-phosphate + L-Glutamate in the cytosol. Glutamine-fructose-6-phosphate transaminase (EC 2.6.1.16), encoded by WP_007658396.1.
- D-Glucosamine 1-phosphate ⇌ D-Glucosamine 6-phosphate in the cytosol. Phosphoglucosamine mutase (EC 5.4.2.10), no gene assigned.
- D-Glutamate ⇌ L-Glutamate in the cytosol. Glutamate racemase (EC 5.1.1.3), encoded by WP_007656707.1.
- H2O + 1D-myo-Inositol 1-phosphate → Myo-Inositol + Phosphate in the cytosol. Myo-inositol 1-phosphatase (EC 3.1.3.25), encoded by WP_076421337.1.
- H2O + Undecaprenyl diphosphate → H+ + Phosphate + Undecaprenyl phosphate in the cytosol. Undecaprenyl-diphosphatase, encoded by WP_076421507.1 or WP_076421815.1 or WP_076423059.1.
- 2 H+ + Undecaprenyl phosphate + UDPgalactose → UMP + Undecaprenyl diphosphate galactose in the cytosol. Undecaprenol-phosphate galactosephosphotransferase, no gene assigned.
- Undecaprenyl phosphate + Uridine 5''-diphospho-{beta}-4-deoxy-4-amino-L-arabinose → Undecaprenyl phosphate-4-amino-4-deoxy-L-arabinose + UDP in the cytosol. Undecaprenyl phosphate 4-amino-4-deoxy L-arabinose synthase, encoded by WP_040574836.1.
- H2O + Undecaprenyl diphosphate → H+ + Phosphate + Undecaprenyl phosphate in the extracellular space. Undecaprenyl-diphosphatase (periplasm), encoded by WP_076423059.1.
- GDP-D-mannose + H2O → GMP + 2 H+ + D-Mannose 1-phosphate in the cytosol. GDP-mannose phyrophosphatase (EC 3.6.1.21), encoded by WP_076422719.1.
- GDP + H+ + D-Mannose 1-phosphate → GDP-D-mannose + Phosphate in the cytosol. Mannose-1-phosphate guanylyltransferase (GDP) (EC 2.7.7.22), encoded by WP_007657986.1 or WP_076420716.1 or WP_076423073.1.

Genes: WP_007652979.1, WP_076423106.1, WP_007658843.1, WP_076420387.1, WP_076422574.1, WP_007653229.1, WP_076421886.1, WP_007652522.1, WP_076423101.1, WP_076423073.1, WP_007658941.1, WP_007654203.1, WP_007656357.1, WP_076422719.1, WP_007658396.1, WP_007656707.1, WP_007657986.1, WP_076420716.1, WP_076421337.1, WP_007652469.1, WP_007654104.1, WP_007658936.1, WP_076421255.1, WP_076421460.1, WP_076421256.1, WP_076422237.1, WP_076422636.1, WP_076423068.1, WP_076423103.1, WP_076423159.1, WP_007652470.1, WP_007655814.1, WP_076422215.1, WP_076422538.1, WP_007652468.1, WP_076422381.1, WP_076422539.1, WP_007656486.1, WP_076422216.1, WP_076421507.1, WP_076421815.1, WP_076423059.1, WP_076422233.1, WP_076421078.1, WP_040574836.1

Subsystem: Cell Envelope Biosynthesis